Organism: Solanum lycopersicum
Source: MapMan bin assignment (MapMan store resource 539)

Genes assigned to this bin (1):
- Solyc06g007760

MapMan bin: Coenzyme metabolism > chlorophyll metabolism > chlorophyll biosynthesis > Mg-protoporphyrin IX monomethylester cyclase complex > scaffolding component LCAA
Identifier: 7.13.1.3.2
Parent bin: Coenzyme metabolism > chlorophyll metabolism > chlorophyll biosynthesis > Mg-protoporphyrin IX monomethylester cyclase complex
